# Cell cycle organisation > mitosis and meiosis > metaphase to anaphase transition > Anaphase-Promoting Complex/Cyclosome (APC/C)-dependent ubiquitination > E2 ubiquitin-conjugating protein

Organism: Allium sativum
Source: MapMan bin assignment (PLAZA 5.0)

Genes assigned to this bin (4):
Asa3G01375 Asa6G02016 Asa7G05635 Asa7G07078

Identifier: 13.3.3.1.2
Parent bin: Cell cycle organisation > mitosis and meiosis > metaphase to anaphase transition > Anaphase-Promoting Complex/Cyclosome (APC/C)-dependent ubiquitination
